Organism: Pseudomonas laurylsulfativorans. Proteins placed by automatic annotation (unreviewed entries).

Sub-pathway: alpha-ribazole from 5,6-dimethylbenzimidazole
Step 1 of 2: nicotinate-nucleotide--dimethylbenzimidazole phosphoribosyltransferase (EC 2.4.2.21). Genes: cobT (B0D71_10930, A0A2S3VQ41)
  5,6-dimethylbenzimidazole + nicotinate beta-D-ribonucleotide = alpha-ribazole 5'-phosphate + nicotinate + H(+) [RHEA:11196]

Pathway: alpha-ribazole biosynthesis (nucleoside biosynthesis) in Pseudomonas laurylsulfativorans.
